A KEGG organism pathway
Organism: Purpureocillium takamizusanense (Eukaryotes > Fungi > Ascomycetes > Sordariomycetes)
The steps and any description are KEGG's general ones. This genome's genes are matched to them by orthology.

## Reactions
* ent-Kaurene => Kaur-16-en-18-ol. ent-Kaurene + [Reduced NADPH---hemoprotein reductase] + Oxygen <=> Kaur-16-en-18-ol + [Oxidized NADPH---hemoprotein reductase] + H2O (R06291, EC 1.14.14.86). Catalysed by ent-kaurene oxidase: JDV02_001878.
* Kaur-16-en-18-ol => Kaur-16-en-18-al. Kaur-16-en-18-ol + [Reduced NADPH---hemoprotein reductase] + Oxygen <=> Kaur-16-en-18-al + [Oxidized NADPH---hemoprotein reductase] + 2 H2O (R06292, EC 1.14.14.86). Catalysed by ent-kaurene oxidase: JDV02_001878.
* Kaur-16-en-18-al => Kaur-16-en-18-oic acid. Kaur-16-en-18-al + [Reduced NADPH---hemoprotein reductase] + Oxygen <=> Kaur-16-en-18-oic acid + [Oxidized NADPH---hemoprotein reductase] + H2O (R06293, EC 1.14.14.86). Catalysed by ent-kaurene oxidase: JDV02_001878.

Name of this pathway: Diterpenoid biosynthesis - Purpureocillium takamizusanense
KEGG pathway ptkz00904
Class: Metabolism > Metabolism of terpenoids and polyketides
